# Oxidative phosphorylation - Stenotrophomonas acidaminiphila
KEGG pathway sacz00190
Organism: Stenotrophomonas acidaminiphila (Prokaryotes > Bacteria > other Gammaproteobacteria > Stenotrophomonas)
Derived from the reference map by orthology, which does not show that the pathway is active here.
Class: Metabolism > Energy metabolism

## Reactions
- Succinate + Quinone => Fumarate + Hydroquinone. Quinone + Succinate <=> Hydroquinone + Fumarate (R02164, EC 1.3.5.1). Catalysed by succinate dehydrogenase flavoprotein subunit: sdhA_2 (AOT14_16560); succinate dehydrogenase iron-sulfur subunit: sdhB (AOT14_16570); succinate dehydrogenase cytochrome b subunit: sdhC (AOT14_16540); succinate dehydrogenase membrane anchor subunit: sdhD (AOT14_16550).
- Ubiquinone + NADH + H+ => Ubiquinol + NAD+. Ubiquinone + NADH + H+ + 4 H+ <=> Ubiquinol + NAD+ + 4 H+ (R11945, EC 7.1.1.2). Catalysed by NADH-quinone oxidoreductase subunit A: nuoA (AOT14_15050); NADH-quinone oxidoreductase subunit B: nuoB (AOT14_15060); NADH-quinone oxidoreductase subunit C: nuoC (AOT14_15070); NADH-quinone oxidoreductase subunit D: nuoD (AOT14_15080); NADH-quinone oxidoreductase subunit E: nuoE (AOT14_15090); NADH-quinone oxidoreductase subunit F: nuoF (AOT14_15100); NADH-quinone oxidoreductase subunit G: nuoG (AOT14_15110); NADH-quinone oxidoreductase subunit H: nuoH (AOT14_15120); NADH-quinone oxidoreductase subunit I: nuoI (AOT14_15130); NADH-quinone oxidoreductase subunit J: nuoJ (AOT14_15140); NADH-quinone oxidoreductase subunit K: nuoK (AOT14_15150); NADH-quinone oxidoreductase subunit L: nuoL (AOT14_15160); NADH-quinone oxidoreductase subunit M: nuoM (AOT14_15170); NADH-quinone oxidoreductase subunit N: nuoN (AOT14_15180).

## Other genes on the map
- ndh (AOT14_01220): pyridine nucleotide-disulfide oxidoreductase [K03885; EC 1.6.5.9]
- petA (AOT14_13980): ubiquinol-cytochrome c reductase iron-sulfur subunit [K00411; EC 7.1.1.8]
- petB (AOT14_13990): ubiquinol-cytochrome c reductase cytochrome B subunit [K00412]
- petC (AOT14_14000): cytochrome C1 [K00413]
- AOT14_00700: protoheme IX farnesyltransferase [K02257; EC 2.5.1.141]
- cyoxD (AOT14_12380): transmembrane quinol oxidase subunit 4 [K02300]
- AOT14_00650: cytochrome c oxidase subunit III [K02276; EC 7.1.1.9]
- ctaD (AOT14_00620): cytochrome c oxidase polypeptide I [K02274; EC 7.1.1.9]
- ctaC (AOT14_00610): cytochrome c oxidase subunit II [K02275; EC 7.1.1.9]
- AOT14_00640: cytochrome C oxidase assembly protein [K02258]
- AOT14_00690: cytochrome oxidase assembly protein [K02259; EC 1.17.99.9]
- AOT14_12820: hypothetical protein [K00404; EC 7.1.1.9]
- AOT14_12810: peptidase S41 [K00405]
- AOT14_12800: cytochrome oxidase [K00407]
- ccoP2 (AOT14_12790): Cbb3-type cytochrome c oxidase subunit CcoP2 [K00406]
- qoxC (AOT14_12370): quinol oxidase subunit 3 [K02299]
- qoxB (AOT14_12360): quinol oxidase subunit 1 [K02298; EC 7.1.1.3]
- cyoA (AOT14_12350): transmembrane ubiquinol oxidase subunit 2 [K02297; EC 7.1.1.3]
- cydA (AOT14_16130): cytochrome D ubiquinol oxidase subunit I [K00425; EC 7.1.1.7]
- appB (AOT14_16120): transmembrane cytochrome bd-II oxidase subunit II [K00426; EC 7.1.1.7]
- cydX (AOT14_16110): Cytochrome bd ubiquinol oxidase subunit X [K00424; EC 7.1.1.7]
- AOT14_04290: cytochrome C [K08738]
- AOT14_05080: cytochrome c, class I [K08738]
- atpA (AOT14_03110): F0F1 ATP synthase subunit alpha [K02111; EC 7.1.2.2, 7.2.2.1]
- atpD (AOT14_03130): F0F1 ATP synthase subunit beta [K02112; EC 7.1.2.2, 7.2.2.1]
- atpG (AOT14_03120): F0F1 ATP synthase subunit gamma [K02115]
- atpH (AOT14_03100): F0F1 ATP synthase subunit delta [K02113]
- atpC_2 (AOT14_03140): F0F1 ATP synthase subunit epsilon [K02114]
- AOT14_03070: F0F1 ATP synthase subunit A [K02108]
- atpF (AOT14_03090): F0F1 ATP synthase subunit B [K02109]
- atpC_1 (AOT14_03080): F0F1 ATP synthase subunit C [K02110]
- ppa (AOT14_28800): inorganic pyrophosphatase [K01507; EC 3.6.1.1]
- ppk (AOT14_09320): polyphosphate kinase [K00937; EC 2.7.4.1]
- AOT14_08190: polyphosphate kinase/regulator [K22468; EC 2.7.4.34]

## Modules complete in this genome
- Cytochrome c oxidase, cbb3-type (M00156)
- Cytochrome bd ubiquinol oxidase (M00153)
- NADH:quinone oxidoreductase, prokaryotes (M00144)
- Succinate dehydrogenase, prokaryotes (M00149)
- Cytochrome bc1 complex respiratory unit (M00151)
- Cytochrome c oxidase, prokaryotes (M00155)
- Cytochrome o ubiquinol oxidase (M00417)
- F-type ATPase, prokaryotes and chloroplasts (M00157)
